Hexose metabolism in Kribbella steppae

Class: Carbohydrate metabolism. Proteins placed by automatic annotation (unreviewed entries).

Member: aldose 1-epimerase (EC 5.1.3.3). Genes: EV652_105195 (A0A4R2HNM3)
  alpha-D-glucose = beta-D-glucose [RHEA:10264]
